A KEGG organism pathway
Organism: Tupaia chinensis (Chinese tree shrew) (Eukaryotes > Animals > Mammals > Scandentia)
Projected from a reference pathway through KEGG orthologs, so not all of it need apply to this organism.

Interactions and regulation (reference wiring, genes placed by orthology):
- Angiotensin (1-7) activates MAS1.
- Alamandine activates MRGPRD.
- REN activates ATP6AP2.
- Angiotensin II activates AGTR2 and AGTR1.
- Angiotensin A activates AGTR2 and AGTR1.
- Angiotensin IV activates LNPEP.
- Angiotensin III activates AGTR2 and AGTR1.

Genes:
- LNPEP (102474416): leucyl and cystinyl aminopeptidase [K01257; EC 3.4.11.3]
- 102480658: angiotensin-converting enzyme-like [K01283; EC 3.4.15.1]
- 102495265: angiotensin-converting enzyme-like [K01283; EC 3.4.15.1]
- PRCP (102479799): prolylcarboxypeptidase [K01285; EC 3.4.16.2]
- CTSG (102471354): cathepsin G [K01319; EC 3.4.21.20]
- PREP (102472897): prolyl endopeptidase [K01322; EC 3.4.21.26]
- KLK1 (102489025): kallikrein-1 [K01325; EC 3.4.21.35]
- 102470931: mast cell protease 1 [K01329; EC 3.4.21.39]
- CMA1 (102491108): chymase 1 [K01329; EC 3.4.21.39]
- REN (102486665): renin [K01380; EC 3.4.23.15]
- MME (102478575): membrane metalloendopeptidase [K01389; EC 3.4.24.11]
- THOP1 (102500342): thimet oligopeptidase 1 [K01392; EC 3.4.24.15]
- NLN (102468757): neurolysin [K01393; EC 3.4.24.16]
- AGTR1 (102469571): angiotensin II receptor type 1 [K04166]
- AGTR2 (102502405): angiotensin II receptor type 2 [K04167]
- MAS1 (102498491): proto-oncogene Mas [K04303]
- MRGPRD (102493025): Mas-related G protein-coupled receptor member D [K08392]
- CPA3 (102468722): carboxypeptidase A3 [K08780; EC 3.4.17.1]
- ACE2 (102484728): angiotensin I converting enzyme 2 [K09708; EC 3.4.17.23]
- AGT (102471092): angiotensinogen [K09821]
- ANPEP (102497415): alanyl aminopeptidase, membrane [K11140; EC 3.4.11.2]
- ENPEP (102484002): glutamyl aminopeptidase [K11141; EC 3.4.11.7]
- CTSA (102485953): cathepsin A [K13289; EC 3.4.16.5]
- 102488508: lysosomal protective protein [K13289; EC 3.4.16.5]
- ATP6AP2 (102469983): renin receptor [K19514]

Name of this pathway: Renin-angiotensin system - Tupaia chinensis (Chinese tree shrew)
KEGG pathway tup04614
Class: Organismal Systems > Endocrine system
